Organism: Candidatus Cloacimonas acidaminivorans str. Evry. Proteins placed by automatic annotation (unreviewed entries).

Sub-pathway: 1-deoxy-D-xylulose 5-phosphate from D-glyceraldehyde 3-phosphate and pyruvate
Step 1 of 1: 1-deoxy-D-xylulose-5-phosphate synthase (EC 2.2.1.7). Genes: dxs (CLOAM0157, B0VF15)
  D-glyceraldehyde 3-phosphate + pyruvate + H(+) = 1-deoxy-D-xylulose 5-phosphate + CO2 [RHEA:12605]

Pathway: 1-deoxy-D-xylulose 5-phosphate biosynthesis (metabolic intermediate biosynthesis) in Candidatus Cloacimonas acidaminivorans str. Evry.
